A KEGG organism pathway
Organism: Macaca nemestrina (pig-tailed macaque) (Eukaryotes > Animals > Mammals > Primates)
The steps and any description are KEGG's general ones. This genome's genes are matched to them by orthology.

Reaction sequence 1:
1) D-Galactose <=> alpha-D-Galactose (R10619, EC 5.1.3.3). Catalysed by aldose 1-epimerase: GALM (105464874).
2) alpha-D-Galactose => alpha-D-Galactose 1-phosphate. ATP + alpha-D-Galactose <=> ADP + alpha-D-Galactose 1-phosphate (R01092, EC 2.7.1.6). Catalysed by galactokinase: GALK1 (105469172).
3) alpha-D-Galactose 1-phosphate + UDP-glucose <=> UDP-alpha-D-galactose + D-Glucose 1-phosphate. UDP-glucose + alpha-D-Galactose 1-phosphate <=> D-Glucose 1-phosphate + UDP-alpha-D-galactose (R00955, EC 2.7.7.12). Catalysed by UDPglucose--hexose-1-phosphate uridylyltransferase: GALT (105485696).
4) UDP-alpha-D-galactose <=> UDP-glucose. UDP-glucose <=> UDP-alpha-D-galactose (R00291, EC 5.1.3.2). Catalysed by UDP-glucose 4-epimerase: GALE (105494433).

Further reactions:
D-Galactose <=> Galactitol. D-Galactose + NADH + H+ <=> Galactitol + NAD+ (R01093, EC 1.1.1.21). Catalysed by aldehyde reductase: 105471343, 105471344, 105471346, 105471347, AKR1B1 (105471350), 105471447, 105495585.
D-Tagatose 6-phosphate <=> D-Tagatose 1,6-bisphosphate. D-Tagatose 6-phosphate + ATP <=> D-Tagatose 1,6-bisphosphate + ADP (R03236, EC 2.7.1.11). Catalysed by 6-phosphofructokinase 1: PFKL (105472537), PFKP (105490824), PFKM (105492929).
D-Tagatose 6-phosphate <=> D-Tagatose 1,6-bisphosphate. CTP + D-Tagatose 6-phosphate <=> CDP + D-Tagatose 1,6-bisphosphate (R03237, EC 2.7.1.11). Catalysed by 6-phosphofructokinase 1: PFKL, PFKP, PFKM.
D-Tagatose 6-phosphate <=> D-Tagatose 1,6-bisphosphate. UTP + D-Tagatose 6-phosphate <=> UDP + D-Tagatose 1,6-bisphosphate (R03238, EC 2.7.1.11). Catalysed by 6-phosphofructokinase 1: PFKL, PFKP, PFKM.
D-Tagatose 6-phosphate <=> D-Tagatose 1,6-bisphosphate. ITP + D-Tagatose 6-phosphate <=> IDP + D-Tagatose 1,6-bisphosphate (R03239, EC 2.7.1.11). Catalysed by 6-phosphofructokinase 1: PFKL, PFKP, PFKM.
D-Galactose <=> Galactitol. D-Galactose + NADPH + H+ <=> Galactitol + NADP+ (R01095, EC 1.1.1.21). Catalysed by aldehyde reductase: 105471343, 105471344, 105471346, 105471347, AKR1B1, 105471447, 105495585.
UDP-alpha-D-galactose => Lactose. UDP-alpha-D-galactose + D-Glucose <=> UDP + Lactose (R00503, EC 2.4.1.22). Catalysed by alpha-lactalbumin: LALBA (105492905); beta-1,4-galactosyltransferase 1: B4GALT1 (105485655); beta-1,4-galactosyltransferase 2: B4GALT2 (105494898).
Lactose => alpha-D-Glucose + D-Galactose. Lactose + H2O <=> alpha-D-Glucose + D-Galactose (R01678, EC 3.2.1.108, 3.2.1.23). Catalysed by lactase-phlorizin hydrolase: LCT (105492565); beta-galactosidase: GLB1 (105470937).
alpha-D-Glucose <=> alpha-D-Glucose 6-phosphate. ATP + alpha-D-Glucose <=> ADP + alpha-D-Glucose 6-phosphate (R01786, EC 2.7.1.1, 2.7.1.2). Catalysed by hexokinase: HK2 (105465311), HK1 (105466097), HKDC1 (105466098), HK3 (105484072); glucokinase: GCK (105494211).
alpha-D-Glucose 6-phosphate <=> alpha-D-Glucose. alpha-D-Glucose 6-phosphate + H2O <=> alpha-D-Glucose + Orthophosphate (R01788, EC 3.1.3.9). Catalysed by glucose-6-phosphatase: G6PC3 (105469320), G6PC1 (105472085), G6PC2 (105483371).
alpha-D-Galactosyl-(1->3)-1D-myo-inositol <=> D-Galactose + myo-Inositol. alpha-D-Galactosyl-(1->3)-1D-myo-inositol + H2O <=> myo-Inositol + D-Galactose (R01194, EC 3.2.1.22). Catalysed by alpha-galactosidase: GLA (105499316).
Raffinose => Sucrose. Raffinose + H2O <=> D-Galactose + Sucrose (R01103, EC 3.2.1.22). Catalysed by alpha-galactosidase: GLA.
Sucrose => D-Glucose + D-Fructose. Sucrose + H2O <=> D-Fructose + D-Glucose (R00801, EC 3.2.1.10, 3.2.1.20, 3.2.1.48). Catalysed by sucrase-isomaltase: SI (105466450); maltase-glucoamylase: MGAM2 (105471250), MGAM (105471255); lysosomal alpha-glucosidase: GAA (105469268); neutral alpha-glucosidase C: GANC (105491688).
Melibiose => D-Galactose + D-Glucose. Melibiose + H2O <=> D-Galactose + D-Glucose (R01101, EC 3.2.1.22). Catalysed by alpha-galactosidase: GLA.
Stachyose => D-Galactose + Raffinose. Stachyose + H2O <=> Raffinose + D-Galactose (R03634, EC 3.2.1.22). Catalysed by alpha-galactosidase: GLA.
D-Gal alpha 1->6D-Gal alpha 1->6D-Glucose => Melibiose + D-Galactose. D-Gal alpha 1->6D-Gal alpha 1->6D-Glucose + H2O <=> D-Galactose + Melibiose (R05549, EC 3.2.1.22). Catalysed by alpha-galactosidase: GLA.
D-Glucose 1-phosphate <=> UDP-glucose. UTP + D-Glucose 1-phosphate <=> Diphosphate + UDP-glucose (R00289, EC 2.7.7.9). Catalysed by UTP--glucose-1-phosphate uridylyltransferase: UGP2 (105465134).
D-Glucose 1-phosphate <=> alpha-D-Glucose 6-phosphate (R00959, EC 5.4.2.2). Catalysed by phosphoglucomutase: PGM1 (105495190); phosphoglucomutase / phosphopentomutase: PGM2 (105487753).
3-beta-D-Galactosyl-sn-glycerol <=> Glycerol + D-Galactose. 3-beta-D-Galactosyl-sn-glycerol + H2O <=> D-Galactose + Glycerol (R01104, EC 3.2.1.22). Catalysed by alpha-galactosidase: GLA.
Epimelibiose <=> D-Mannose + D-Galactose. Epimelibiose + H2O <=> D-Mannose + D-Galactose (R01329, EC 3.2.1.22). Catalysed by alpha-galactosidase: GLA.
Melibiitol <=> D-Sorbitol + D-Galactose. Melibiitol + H2O <=> D-Sorbitol + D-Galactose (R02926, EC 3.2.1.22). Catalysed by alpha-galactosidase: GLA.

This pathway is Galactose metabolism - Macaca nemestrina (pig-tailed macaque).
KEGG pathway mni00052
Class: Metabolism > Carbohydrate metabolism

Modules complete in this genome:
Galactose degradation, Leloir pathway, galactose => alpha-D-glucose-1P (M00632)
UDP-Gal biosynthesis, Gal => UDP-Gal (M00554)
